# Citrate cycle (TCA cycle) - Sneathia vaginalis
KEGG pathway sns00020
Organism: Sneathia vaginalis (Prokaryotes > Bacteria > Fusobacteriota > Sneathia)
Projected from a reference pathway through KEGG orthologs, so not all of it need apply to this organism.
Class: Metabolism > Carbohydrate metabolism

The citrate cycle (TCA cycle, Krebs cycle) is an important aerobic pathway for the final steps of the oxidation of carbohydrates and fatty acids. The cycle starts with acetyl-CoA, the activated form of acetate, derived from glycolysis and pyruvate oxidation for carbohydrates and from beta oxidation of fatty acids. The two-carbon acetyl group in acetyl-CoA is transferred to the four-carbon compound of oxaloacetate to form the six-carbon compound of citrate. In a series of reactions two carbons in citrate are oxidized to CO2 and the reaction pathway supplies NADH for use in the oxidative phosphorylation and other metabolic processes. The pathway also supplies important precursor metabolites including 2-oxoglutarate. At the end of the cycle the remaining four-carbon part is transformed back to oxaloacetate. According to the genome sequence data, many organisms seem to lack genes for the full cycle, but contain genes for specific segments.

## Pyruvate oxidation, pyruvate => acetyl-CoA (module M00307, complete in this genome)
1) Pyruvate + Thiamin diphosphate => 2-(alpha-Hydroxyethyl)thiamine diphosphate. Pyruvate + Thiamin diphosphate <=> 2-(alpha-Hydroxyethyl)thiamine diphosphate + CO2 (R00014, EC 1.2.4.1). Catalysed by pyruvate dehydrogenase E1 component subunit alpha: VC03_00865.
2) 2-(alpha-Hydroxyethyl)thiamine diphosphate + Enzyme N6-(lipoyl)lysine <=> [Dihydrolipoyllysine-residue acetyltransferase] S-acetyldihydrolipoyllysine + Thiamin diphosphate (R03270, EC 1.2.4.1). Catalysed by pyruvate dehydrogenase E1 component subunit alpha: VC03_00865.
3) [Dihydrolipoyllysine-residue acetyltransferase] S-acetyldihydrolipoyllysine <=> Acetyl-CoA + Enzyme N6-(dihydrolipoyl)lysine. Acetyl-CoA + Enzyme N6-(dihydrolipoyl)lysine <=> CoA + [Dihydrolipoyllysine-residue acetyltransferase] S-acetyldihydrolipoyllysine (R02569, EC 2.3.1.12). Catalysed by pyruvate dehydrogenase E2 component (dihydrolipoyllysine-residue acetyltransferase): VC03_00875.
* Alternative to steps 1-3: Pyruvate => Acetyl-CoA. Pyruvate + CoA + NAD+ <=> Acetyl-CoA + CO2 + NADH + H+ (R00209, EC 1.2.1.104). Catalysed by pyruvate dehydrogenase E1 component subunit alpha: VC03_00865; dihydrolipoyl dehydrogenase: VC03_00880; pyruvate dehydrogenase E2 component (dihydrolipoyllysine-residue acetyltransferase): VC03_00875. Alternatively: 2 Reduced ferredoxin + Acetyl-CoA + CO2 + 2 H+ <=> 2 Oxidized ferredoxin + Pyruvate + CoA (R01196, EC 1.2.7.1). Catalysed by pyruvate-ferredoxin/flavodoxin oxidoreductase: VC03_03425. Alternatively: Pyruvate + CoA + Oxidized flavodoxin <=> Acetyl-CoA + CO2 + Reduced flavodoxin (R10866, EC 1.2.8.1). Catalysed by pyruvate-ferredoxin/flavodoxin oxidoreductase: VC03_03425.
4) Enzyme N6-(dihydrolipoyl)lysine <=> Enzyme N6-(lipoyl)lysine. Enzyme N6-(dihydrolipoyl)lysine + NAD+ <=> Enzyme N6-(lipoyl)lysine + NADH + H+ (R07618, EC 1.8.1.4). Catalysed by dihydrolipoyl dehydrogenase: VC03_00880.

## Compounds on the reference map, across all species
Pyruvate; Acetyl-CoA; 2-Oxoglutarate; Oxaloacetate; Succinate; Thiamin diphosphate; Phosphoenolpyruvate; Succinyl-CoA; Fumarate; (S)-Malate; Citrate; Isocitrate; cis-Aconitate; 2-(alpha-Hydroxyethyl)thiamine diphosphate; Oxalosuccinate; 3-Carboxy-1-hydroxypropyl-ThPP; Enzyme N6-(lipoyl)lysine; Enzyme N6-(dihydrolipoyl)lysine; [Dihydrolipoyllysine-residue succinyltransferase] S-succinyldihydrolipoyllysine; [Dihydrolipoyllysine-residue acetyltransferase] S-acetyldihydrolipoyllysine

## Modules complete in this genome
* Pyruvate oxidation, pyruvate => acetyl-CoA (M00307)

## Related pathways
* Glycolysis / Gluconeogenesis; Ascorbate and aldarate metabolism; Fatty acid biosynthesis; Fatty acid degradation; Oxidative phosphorylation; Arginine biosynthesis; Alanine, aspartate and glutamate metabolism; Valine, leucine and isoleucine degradation; Tyrosine metabolism; D-Amino acid metabolism; Glyoxylate and dicarboxylate metabolism
